Organism: Xenorhabdus vietnamensis. Proteins placed by automatic annotation (unreviewed entries).

Sub-pathway: XMP from IMP
Step 1 of 1: IMP dehydrogenase (EC 1.1.1.205). Genes: guaB (Xvie_02106, A0A1Y2SER7)
  IMP + NAD(+) + H2O = XMP + NADH + H(+) [RHEA:11708]

Pathway: XMP biosynthesis via de novo pathway (purine metabolism) in Xenorhabdus vietnamensis.
